One subsystem of EMBL GEMs Methyloversatilis thermotolerans 3t, a genome-scale metabolic model of Methyloversatilis thermotolerans 3t: 25 reactions and 36 genes.
The model file names no subsystems; reactions are grouped by the subsystem or pathway that their identifiers have in BiGG, VMH, KEGG or MetaCyc, so a group may be only a fragment of its pathway.

reaction | equation | compartment | EC | gene rule | PMID
Cytochrome oxidase bd (ubiquinol-8: 2 protons) | 2 H+ [cytosol] + 0.5 O2 [cytosol] + Ubiquinol-8 [cytosol] → H2O [cytosol] + Ubiquinone-8 [cytosol] + 2 H+ [extracellular space] | several | - | WP_018412123.1 and WP_026224749.1 | -
Cytochrome oxidase bd (ubiquinol-8: 2 protons) (periplasm) | 2 H+ [cytosol] + 0.5 O2 [cytosol] + Ubiquinol-8 [cytosol] → H2O [cytosol] + Ubiquinone-8 [cytosol] + 2 H+ [periplasm] | several | - | (WP_018411020.1 and WP_018411021.1) or (WP_018412123.1 and WP_026224749.1) | -
Hydrogenase (ubiquinone-8: 2 protons) | 2 H+ [cytosol] + H2 [cytosol] + Ubiquinone-8 [cytosol] → Ubiquinol-8 [cytosol] + 2 H+ [extracellular space] | several | - | WP_018412540.1 and WP_018412543.1 and WP_026224841.1 | -
Hydrogenase (ubiquinone-8: 2 protons) (periplasm) | 2 H+ [cytosol] + H2 [cytosol] + Ubiquinone-8 [cytosol] → Ubiquinol-8 [cytosol] + 2 H+ [periplasm] | several | - | WP_018412540.1 and WP_018412543.1 and WP_026224841.1 | -
L-Lactate dehydrogenase (ubiquinone) | L-Lactate + Ubiquinone-8 → Pyruvate + Ubiquinol-8 | cytosol | 1.1.2.3 | WP_018411557.1 and WP_018411559.1 and WP_026224653.1 | -
NADH dehydrogenase (ubiquinone-8 ) | H+ + NADH + Ubiquinone-8 → NAD+ + Ubiquinol-8 | cytosol | - | WP_026224798.1 | -
NADPH Quinone Reductase (Ubiquinone-8) | H+ + NADPH + Ubiquinone-8 → NADP+ + Ubiquinol-8 | cytosol | - | WP_018413235.1 | -
NAD transhydrogenase | NAD+ + NADPH → NADH + NADP+ | cytosol | 1.6.1.3 | WP_018413407.1 and WP_018413408.1 and WP_018413409.1 | -
Nitrite Reductase (NADH) | 5 H+ + 3 NADH + Nitrite → 2 H2O + 3 NAD+ + Ammonium | cytosol | 1.7.1.4 | WP_018410866.1 and WP_018410867.1 | -
QRr | H+ + NADPH + Ubiquinone → NADP+ + Ubiquinol | cytosol | - | WP_018412811.1 | -
Succinate dehydrogenase (irreversible) | Ubiquinone-8 + Succinate → Fumarate + Ubiquinol-8 | cytosol | - | WP_018410527.1 and WP_018410528.1 and WP_018410529.1 and WP_018410530.1 | -
Thioredoxin reductase (NADPH) | H+ + NADPH + Oxidized thioredoxin → NADP+ + Reduced thioredoxin | cytosol | 1.8.1.9 | WP_018410627.1 or WP_018411282.1 or WP_018411915.1 or WP_018412279.1 or WP_018413040.1 or (WP_018411282.1 and WP_018411747.1) or (WP_018411282.1 and WP_018413040.1) | -
CYO1a | 2 H+ [cytosol] + 2 Ferricytochrome c [cytosol] + Ubiquinol [cytosol] → 2 H+ [extracellular space] + 2 Ferrocytochrome c C42H53FeN8O6S2 [cytosol] + Ubiquinone [cytosol] | several | - | - | -
CYO1b | 0.5 O2 + 2 Ferrocytochrome c C42H53FeN8O6S2 → H2O + 2 Ferricytochrome c | cytosol | - | WP_018413162.1 and WP_018413163.1 and WP_018413165.1 and WP_018413167.1 | -
CYO1 KT | 2 H+ [cytosol] + Ubiquinol-8 [cytosol] + 2 Ferricytochrome c [cytosol] → Ubiquinone-8 [cytosol] + 2 H+ [periplasm] + 2 Ferrocytochrome c C42H53FeN8O6S2 [cytosol] | several | - | WP_018412129.1 and WP_026224565.1 and WP_026224566.1 | -
Cytochrome oxidase bd (menaquinol-8: 2 protons) (periplasm) | 2 H+ [cytosol] + Menaquinol 8 [cytosol] + 0.5 O2 [cytosol] → H2O [cytosol] + Menaquinone 8 [cytosol] + 2 H+ [periplasm] | several | - | WP_018412123.1 and WP_026224749.1 | -
Hydrogenase (menaquinone8: 2 protons) (periplasm) | 2 H+ [cytosol] + H2 [cytosol] + Menaquinone 8 [cytosol] → Menaquinol 8 [cytosol] + 2 H+ [periplasm] | several | - | WP_018412540.1 and WP_018412543.1 and WP_026224841.1 | -
L-Lactate dehydrogenase (menaquinone) | L-Lactate + Menaquinone 8 → Menaquinol 8 + Pyruvate | cytosol | 1.1.2.3 | WP_018411557.1 and WP_018411559.1 and WP_026224653.1 | -
NADH dehydrogenase (menaquinone-8 & 0 protons) | H+ + Menaquinone 8 + NADH → Menaquinol 8 + NAD+ | cytosol | - | WP_018411793.1 or WP_026224798.1 | -
NADPH Quinone Reductase (Menaquinone-8) | H+ + Menaquinone 8 + NADPH → Menaquinol 8 + NADP+ | cytosol | - | WP_018411793.1 | -
Dimethyl sulfoxide reductase (Demethylmenaquinol 8) | 2-Demethylmenaquinol 8 [cytosol] + Dimethyl sulfoxide [extracellular space] → 2-Demethylmenaquinone 8 [cytosol] + Dimethyl sulfide [extracellular space] + H2O [extracellular space] | several | - | - | -
Hydrogenase (Demethylmenaquinone-8: 2 protons) | 2-Demethylmenaquinone 8 [cytosol] + 2 H+ [cytosol] + H2 [cytosol] → 2-Demethylmenaquinol 8 [cytosol] + 2 H+ [extracellular space] | several | 1.18.99.1 | WP_018412540.1 and WP_018412543.1 and WP_026224841.1 | -
Tetrathionate Dehydrogenase Demethylmenaquinol 8 periplasm | 2-Demethylmenaquinol 8 [cytosol] + Tetrathionate [periplasm] → 2-Demethylmenaquinone 8 [cytosol] + 2 H+ [periplasm] + 2 Thiosulfate [periplasm] | several | - | - | -
Hydrogenase (Demethylmenaquinone-8: 2 protons) (periplasm) | 2-Demethylmenaquinone 8 [cytosol] + 2 H+ [cytosol] + H2 [cytosol] → 2-Demethylmenaquinol 8 [cytosol] + 2 H+ [periplasm] | several | 1.18.99.1 | WP_018412540.1 and WP_018412543.1 and WP_026224841.1 | -
NADH dehydrogenase (demethylmenaquinone-8 & 0 protons) | 2-Demethylmenaquinone 8 + H+ + NADH → 2-Demethylmenaquinol 8 + NAD+ | cytosol | - | WP_026224798.1 | -

Subsystem: Oxidative Phosphorylation